A KEGG organism pathway
Organism: Thermoclostridium stercorarium subsp. stercorarium DSM 8532 (Prokaryotes > Bacteria > Clostridia > Thermoclostridium)
Projected from a reference pathway through KEGG orthologs, so not all of it need apply to this organism.

Reactions:
NADP+ => NADPH. Isocitrate + NADP+ <=> 2-Oxoglutarate + CO2 + NADPH + H+ (R00267, EC 1.1.1.42). Catalysed by isocitrate dehydrogenase: icd (Clst_0731).
NADP+ => NADPH. 6-Phospho-D-gluconate + NADP+ <=> D-Ribulose 5-phosphate + CO2 + NADPH + H+ (R01528, EC 1.1.1.44). Catalysed by 6-phosphogluconate dehydrogenase: gnd (Clst_2416).
NADP+ => NADPH. beta-D-Glucose 6-phosphate + NADP+ <=> D-Glucono-1,5-lactone 6-phosphate + NADPH + H+ (R02736, EC 1.1.1.363, 1.1.1.49). Catalysed by glucose-6-phosphate 1-dehydrogenase: zwf (Clst_1190).
Putrescine => Spermidine. S-Adenosylmethioninamine + Putrescine <=> 5'-Methylthioadenosine + Spermidine (R01920, EC 2.5.1.16). Catalysed by spermidine synthase: Clst_2225, Clst_1730.
Cadaverine => Aminopropylcadaverine. S-Adenosylmethioninamine + Cadaverine <=> 5'-Methylthioadenosine + Aminopropylcadaverine (R08359, EC 2.5.1.16). Catalysed by spermidine synthase: Clst_2225, Clst_1730.

Name of this pathway: Glutathione metabolism - Thermoclostridium stercorarium subsp. stercorarium DSM 8532
KEGG pathway csd00480
Class: Metabolism > Metabolism of other amino acids
